Hydrogen sulfide biosynthesis in Corynebacterium endometrii

Class: Sulfur metabolism. Proteins placed by automatic annotation (unreviewed entries).

Sub-pathway: sulfite from sulfate
Step 3 of 3: phosphoadenylyl-sulfate reductase (thioredoxin) (EC 1.8.4.8). Genes: cysH (CENDO_10395, A0A4P7QI48)
  [thioredoxin]-disulfide + sulfite + adenosine 3',5'-bisphosphate + 2 H(+) = [thioredoxin]-dithiol + 3'-phosphoadenylyl sulfate [RHEA:11724]
